# Peroxisome - Pteronotus mesoamericanus (Parnell's mustached bat)
KEGG pathway ppam04146
Organism: Pteronotus mesoamericanus (Parnell's mustached bat) (Eukaryotes > Animals > Mammals > Chiroptera)
The steps and any description are KEGG's general ones. This genome's genes are matched to them by orthology.
Class: Cellular Processes > Transport and catabolism

[Interactions and regulation (reference wiring, genes placed by orthology)]
- PEX1 is linked to PEX6 (relation type not given).
- PEX6 is linked to PEX26 (relation type not given).
- PEX7 is linked to PEX5L/PEX5 (relation type not given).
- PEX5L/PEX5 is linked to PEX14 (relation type not given).
- PEX13 is linked to PEX14 (relation type not given).

[Genes]
- 129073200: isocitrate dehydrogenase [K00031; EC 1.1.1.42]
- 129073315: isocitrate dehydrogenase [K00031; EC 1.1.1.42]
- IDH2 (129073908): isocitrate dehydrogenase [NADP], mitochondrial [K00031; EC 1.1.1.42]
- IDH1 (129080386): isocitrate dehydrogenase [NADP] cytoplasmic [K00031; EC 1.1.1.42]
- XDH (129066565): xanthine dehydrogenase/oxidase isoform X1 [K00106; EC 1.17.1.4, 1.17.3.2]
- ACOX3 (129077504): peroxisomal acyl-coenzyme A oxidase 3 [K00232; EC 1.3.3.6]
- ACOX1 (129086569): peroxisomal acyl-coenzyme A oxidase 1 [K00232; EC 1.3.3.6]
- DDO (129067700): D-aspartate oxidase isoform X1 [K00272; EC 1.4.3.1]
- DAO (129087442): D-amino-acid oxidase [K00273; EC 1.4.3.3]
- PIPOX (129070314): peroxisomal sarcosine oxidase [K00306; EC 1.5.3.1, 1.5.3.7]
- PAOX (129079542): N1-acetylpolyamine oxidase [K00308; EC 1.5.3.13]
- PHYH (129086899): phytanoyl-CoA hydroxylase [K00477; EC 1.14.11.18]
- CRAT (129079213): carnitine O-acetyltransferase [K00624; EC 2.3.1.7]
- GNPAT (129073061): dihydroxyacetone phosphate acyltransferase [K00649; EC 2.3.1.42]
- BAAT (129079385): bile acid-CoA:amino acid N-acyltransferase [K00659; EC 2.3.1.65, 3.1.2.27, 3.1.2.2]
- AGPS (129061741): alkyldihydroxyacetonephosphate synthase, peroxisomal isoform X1 [K00803; EC 2.5.1.26]
- AGXT (129068269): alanine--glyoxylate aminotransferase [K00830; EC 2.6.1.44, 2.6.1.45, 2.6.1.51]
- MVK (129087163): mevalonate kinase [K00869; EC 2.7.1.36]
- MLYCD (129075153): malonyl-CoA decarboxylase, mitochondrial [K01578; EC 4.1.1.9]
- HMGCLL1 (129067539): 3-hydroxymethyl-3-methylglutaryl-CoA lyase, cytoplasmic [K01640; EC 4.1.3.4]
- HMGCL (129069167): hydroxymethylglutaryl-CoA lyase, mitochondrial [K01640; EC 4.1.3.4]
- AMACR (129078980): alpha-methylacyl-CoA racemase [K01796; EC 5.1.99.4]
- ACSL1 (129064888): long-chain-fatty-acid--CoA ligase 1 isoform X1 [K01897; EC 6.2.1.3]
- ACSL6 (129066700): long-chain-fatty-acid--CoA ligase 6 [K01897; EC 6.2.1.3]
- ACSL4 (129076184): long-chain-fatty-acid--CoA ligase 4 isoform X1 [K01897; EC 6.2.1.3]
- ACSL5 (129077179): long-chain-fatty-acid--CoA ligase 5 isoform X1 [K01897; EC 6.2.1.3]
- ACSL3 (129080311): fatty acid CoA ligase Acsl3 [K01897; EC 6.2.1.3]
- NUDT13 (129069883): NAD+ diphosphatase [K03426; EC 3.6.1.22]
- NUDT12 (129083925): NAD+ diphosphatase [K03426; EC 3.6.1.22]
- CAT (129080471): catalase [K03781; EC 1.11.1.6]
- SOD2 (129067887): superoxide dismutase [Mn], mitochondrial [K04564; EC 1.15.1.1]
- SOD1 (129074132): superoxide dismutase [Cu-Zn] [K04565; EC 1.15.1.1]
- ABCD1 (129074357): ATP-binding cassette sub-family D member 1 [K05675; EC 7.6.2.4]
- ABCD2 (129084931): ATP-binding cassette sub-family D member 2 isoform X1 [K05676; EC 7.6.2.4]
- ABCD3 (129085729): ATP-binding cassette sub-family D member 3 [K05677; EC 7.6.2.4]
- ABCD4 (129065739): lysosomal cobalamin transporter ABCD4 [K05678; EC 7.6.2.8]
- CROT (129063078): carnitine O-octanoyltransferase [K05940; EC 2.3.1.137]
- 129080772: peroxin-2 [K06664; EC 2.3.2.27, 2.3.2.36]
- PEX2 (129087996): peroxin-2 [K06664; EC 2.3.2.27, 2.3.2.36]
- ACAA1 (129087934): 3-ketoacyl-CoA thiolase, peroxisomal [K07513; EC 2.3.1.16]
- EHHADH (129079845): peroxisomal bifunctional enzyme [K07514; EC 4.2.1.17, 1.1.1.35, 5.3.3.8]
- PECR (129080363): peroxisomal trans-2-enoyl-CoA reductase [K07753; EC 1.3.1.38]
- EPHX2 (129072532): bifunctional epoxide hydrolase 2 isoform X1 [K08726; EC 3.3.2.10, 3.1.3.76]
- SLC27A2 (129064256): long-chain fatty acid transport protein 2 [K08746; EC 6.2.1.-, 6.2.1.3]
- SCP2 (129070305): sterol carrier protein 2 [K08764; EC 2.3.1.176]
- ACOX2 (129088225): peroxisomal acyl-coenzyme A oxidase 2 [K10214; EC 1.17.99.3]
- 129074147: dehydrogenase/reductase SDR family member 4 [K11147; EC 1.1.-.-]
- PRDX5 (129068609): peroxiredoxin 5 [K11187; EC 1.11.1.24]
- HAO2 (129063691): 2-Hydroxyacid oxidase 2 [K11517; EC 1.1.3.15]
- HAO1 (129070534): 2-Hydroxyacid oxidase 1 [K11517; EC 1.1.3.15]
- ACOT8 (129070658): acyl-coenzyme A thioesterase 8 isoform X1 [K11992; EC 3.1.2.27]
- HACL1 (129088236): 2-hydroxyacyl-CoA lyase [K12261; EC 4.1.2.63]
- HSD17B4 (129083880): peroxisomal multifunctional enzyme type 2 [K12405; EC 1.1.1.-, 4.2.1.107, 4.2.1.119]
- ECH1 (129083238): Delta3,5-Delta2,4-dienoyl-CoA isomerase [K12663; EC 5.3.3.21]
- DECR2 (129081251): 2,4-dienoyl-CoA reductase [(3E)-enoyl-CoA-producing], peroxisomal [K13237; EC 1.3.1.124]
- ECI2 (129085511): enoyl-CoA delta isomerase 2 isoform X1 [K13239; EC 5.3.3.8]
- NOS2 (129070278): nitric oxide synthase, inducible isoform X1 [K13241; EC 1.14.13.39]
- PMVK (129062470): phosphomevalonate kinase [K13273; EC 2.7.4.2]
- PRDX1 (129069397): peroxiredoxin-1 [K13279; EC 1.11.1.24]
- 129073476: peroxiredoxin-1-like [K13279; EC 1.11.1.24]
- GSTK1 (129063453): glutathione S-transferase kappa 1 [K13299; EC 2.5.1.18]
- PEX16 (129081451): peroxin-16 [K13335]
- PEX3 (129067818): peroxin-3 [K13336]
- PEX19 (129062366): peroxin-19 [K13337]
- PEX1 (129063466): peroxin-1 [K13338; EC 3.6.4.-]
- PEX6 (129067463): peroxin-6 [K13339; EC 3.6.4.-]
- PEX26 (129081161): peroxin-26 [K13340]
- PEX7 (129067801): peroxin-7 [K13341]
- PEX5L (129076752): peroxin-5 [K13342]
- PEX5 (129085041): peroxin-5 [K13342]
- PEX14 (129075663): peroxin-14 [K13343]
- PEX13 (129072032): peroxin-13 [K13344]
- PEX12 (129086624): peroxin-12 [K13345]
- PEX10 (129079077): peroxin-10 [K13346; EC 2.3.2.27]
- PXMP2 (129087137): peroxisomal membrane protein 2 [K13347]
- MPV17 (129066887): protein Mpv17 [K13348]
- MPV17L2 (129074972): protein Mpv17 [K13348]
- MPV17L (129083706): Mpv17-like protein [K13349]
- PXMP4 (129070765): peroxisomal membrane protein 4 [K13350]
- PEX11A (129073889): peroxisomal membrane protein 11A [K13351]
- PEX11B (129062214): peroxisomal membrane protein 11B [K13352]
- PEX11G (129064955): peroxisomal membrane protein 11C [K13353]
- SLC25A17 (129077847): peroxisomal membrane protein PMP34 [K13354]
- NUDT19 (129083160): acyl-coenzyme A diphosphatase NUDT19, mitochondrial [K13355; EC 3.6.1.77]
- FAR1 (129080546): alcohol-forming fatty acyl-CoA reductase [K13356; EC 1.2.1.84]
- FAR2 (129084953): alcohol-forming fatty acyl-CoA reductase [K13356; EC 1.2.1.84]
- NUDT7 (129075176): peroxisomal coenzyme A diphosphatase NUDT7 [K17879; EC 3.6.1.77]
